Organism: Sphingomonas psychrotolerans. Proteins placed by automatic annotation (unreviewed entries).

Sub-pathway: L-seryl-tRNA(Sec) from L-serine and tRNA(Sec)
Step 1 of 1: serine--tRNA ligase (EC 6.1.1.11). Genes: serS (CVN68_06210, A0A2K8MCJ7)
  tRNA(Sec) + L-serine + ATP = L-seryl-tRNA(Sec) + AMP + diphosphate + H(+) [RHEA:42580]
  tRNA(Ser) + L-serine + ATP = L-seryl-tRNA(Ser) + AMP + diphosphate + H(+) [RHEA:12292]

Pathway: selenocysteinyl-tRNA(Sec) biosynthesis (aminoacyl-trna biosynthesis) in Sphingomonas psychrotolerans.
